Lipid IV(A) biosynthesis in Duncaniella muris

Class: Glycolipid biosynthesis. Proteins placed by automatic annotation (unreviewed entries).

Sub-pathway: lipid IV(A) from (3R)-3-hydroxytetradecanoyl-[acyl-carrier-protein] and UDP-N-acetyl-alpha-D-glucosamine
Step 2 of 6: UDP-3-O-acyl-N-acetylglucosamine deacetylase (EC 3.5.1.108); 3-hydroxyacyl-[acyl-carrier-protein] dehydratase (EC 4.2.1.59). Genes: lpxC (C5O23_11930, A0A2V1IMY8)
  a UDP-3-O-[(3R)-3-hydroxyacyl]-N-acetyl-alpha-D-glucosamine + H2O = a UDP-3-O-[(3R)-3-hydroxyacyl]-alpha-D-glucosamine + acetate [RHEA:67816]
  a (3R)-hydroxyacyl-[ACP] = a (2E)-enoyl-[ACP] + H2O [RHEA:13097]
Step 6 of 6: tetraacyldisaccharide 4'-kinase (EC 2.7.1.130). Genes: lpxK (C5O23_04980, A0A2V1IPN2)
  a lipid A disaccharide + ATP = a lipid IVA + ADP + H(+) [RHEA:67840]
